Transport, extracellular in Frischella perrara PEB0191
Subsystem of EMBL GEMs Frischella perrara PEB0191, a genome-scale metabolic model of Frischella perrara PEB0191. It holds 28 reactions and 21 genes.
The model file names no subsystems; reactions are grouped by the subsystem or pathway that their identifiers have in BiGG, VMH, KEGG or MetaCyc, so a group may be only a fragment of its pathway.

1. Acetaldehyde reversible transport
   Acetaldehyde [extracellular space] ⇌ Acetaldehyde [cytosol]
   Genes: none (spontaneous)

2. N-acetyl-D-mannosamine transport via PTS
   Phosphoenolpyruvate [cytosol] + N-Acetyl-D-mannosamine [extracellular space] → N-Acetyl-D-mannosamine 6-phosphate [cytosol] + Pyruvate [cytosol]
   Genes: WP_039103231.1 and WP_039103233.1 and WP_039105133.1 and WP_039105135.1 and WP_039105137.1

3. Alpha ketoglutaratemalate transporter
   2-Oxoglutarate [cytosol] + L-Malate [extracellular space] ⇌ L-Malate [cytosol] + 2-Oxoglutarate [extracellular space]
   Genes: WP_039105021.1

4. L alanine reversible transport via proton symport
   L-Alanine [extracellular space] + H+ [extracellular space] ⇌ L-Alanine [cytosol] + H+ [cytosol]
   Genes: WP_039103492.1

5. Benzoate transport (diffusion)
   Benzoate [extracellular space] ⇌ Benzoate [cytosol]
   Genes: none (spontaneous)

6. Choline transport via proton symport
   Choline [extracellular space] + H+ [extracellular space] ⇌ Choline [cytosol] + H+ [cytosol]

7. CO2 transporter via diffusion
   CO2 [extracellular space] ⇌ CO2 [cytosol]
   Genes: none (spontaneous)

8. Deoxycytidine transport in via proton symport
   Deoxycytidine [extracellular space] + H+ [extracellular space] → Deoxycytidine [cytosol] + H+ [cytosol]
   Genes: WP_039105265.1

9. Formate transport via diffusion
   Formate [extracellular space] ⇌ Formate [cytosol]
   Genes: WP_039103548.1

10. Fructose transport via PEP:Pyr PTS (f6p generating)
   Phosphoenolpyruvate [cytosol] + D-Fructose [extracellular space] → D-Fructose 6-phosphate [cytosol] + Pyruvate [cytosol]
   Genes: WP_039103231.1 and WP_039103233.1 and WP_039105133.1 and WP_039105135.1 and WP_039105137.1

11. Glycine reversible transport via proton symport
   Glycine [extracellular space] + H+ [extracellular space] ⇌ Glycine [cytosol] + H+ [cytosol]
   Genes: WP_039103492.1

12. H2O transport via diffusion
   H2O [extracellular space] ⇌ H2O [cytosol]
   Genes: none (spontaneous)

13. H2St
   Hydrogen sulfide [extracellular space] ⇌ Hydrogen sulfide [cytosol]
   Genes: none (spontaneous)

14. Potassium reversible transport  via proton symport
   H+ [extracellular space] + Potassium [extracellular space] → H+ [cytosol] + Potassium [cytosol]
   Genes: WP_039104936.1 or WP_039106403.1

15. Lactose transport via proton symport
   H+ [extracellular space] + Lactose [extracellular space] ⇌ H+ [cytosol] + Lactose [cytosol]

16. L lysine reversible transport via proton symport
   H+ [extracellular space] + L-Lysine [extracellular space] → H+ [cytosol] + L-Lysine [cytosol]
   Genes: WP_039103680.1

17. Sodium proton antiporter  HNA is 11
   Sodium [cytosol] + H+ [extracellular space] → H+ [cytosol] + Sodium [extracellular space]
   Genes: WP_039104379.1

18. Ammonia reversible transport
   Ammonium [extracellular space] ⇌ Ammonium [cytosol]
   Genes: WP_082018278.1 (can also be spontaneous)

19. O2 transport  diffusion
   O2 [extracellular space] ⇌ O2 [cytosol]
   Genes: none (spontaneous)

20. Phosphate reversible transport via symport
   H+ [extracellular space] + Phosphate [extracellular space] ⇌ H+ [cytosol] + Phosphate [cytosol]
   Genes: WP_039103602.1

21. Pantothenate sodium symporter
   Sodium [extracellular space] + (R)-Pantothenate [extracellular space] ⇌ Sodium [cytosol] + (R)-Pantothenate [cytosol]
   Genes: WP_039105023.1

22. Na+/Proline-L symporter
   Sodium [extracellular space] + L-Proline [extracellular space] → Sodium [cytosol] + L-Proline [cytosol]
   Genes: WP_039107045.1

23. SO4t4 2
   2 Sodium [extracellular space] + Sulfate [extracellular space] → 2 Sodium [cytosol] + Sulfate [cytosol]
   Genes: WP_082018329.1

24. Spermidine transport out via proton antiport
   Spermidine [cytosol] + H+ [extracellular space] → H+ [cytosol] + Spermidine [extracellular space]
   Genes: WP_001089072.1

25. Succinate transport via proton symport
   H+ [extracellular space] + Succinate [extracellular space] ⇌ H+ [cytosol] + Succinate [cytosol]

26. Uracil transport via facilated diffusion
   Uracil [extracellular space] ⇌ Uracil [cytosol]
   Genes: WP_082018326.1

27. Uridine transport in via proton symport
   H+ [extracellular space] + Uridine [extracellular space] → H+ [cytosol] + Uridine [cytosol]
   Genes: WP_039105265.1 or WP_039105294.1

28. Xanthosine transport in via proton symport
   H+ [extracellular space] + Xanthosine [extracellular space] ⇌ H+ [cytosol] + Xanthosine [cytosol]
   Genes: WP_039105294.1